Galactose metabolism in Kribbella antibiotica

Class: Carbohydrate metabolism. Proteins placed by automatic annotation (unreviewed entries).

Member: UDP-glucose--hexose-1-phosphate uridylyltransferase (EC 2.7.7.12). Genes: galT (E1263_39540, A0A4R4YJB2)
  alpha-D-galactose 1-phosphate + UDP-alpha-D-glucose = alpha-D-glucose 1-phosphate + UDP-alpha-D-galactose [RHEA:13989]
Member: UDP-glucose 4-epimerase (EC 5.1.3.2). Genes: galE (E1263_34435, A0A4R4YSX6)
  UDP-alpha-D-glucose = UDP-alpha-D-galactose [RHEA:22168]
